# Protein modification > glycosylation > O-linked glycosylation > hydroxyproline O-linked glycosylation > hydroxyproline-O-galactosyltransferase (HPGT)

Organism: Solanum lycopersicum
Source: MapMan bin assignment (MapMan store resource 539)

Genes assigned to this bin (2):
- LOC101264448 (hydroxyproline O-galactosyltransferase HPGT3)
- LOC543789 (beta 1,3-glycosyltransferase-like protein I)

Identifier: 18.1.2.1.2
Parent bin: Protein modification > glycosylation > O-linked glycosylation > hydroxyproline O-linked glycosylation
